# Thiamine metabolism - Erwinia tracheiphila
KEGG pathway etp00730
Organism: Erwinia tracheiphila (Prokaryotes > Bacteria > Enterobacteria > Erwinia)
Derived from the reference map by orthology, which does not show that the pathway is active here.
Only part of this genome's gene assignments is listed here.
Class: Metabolism > Metabolism of cofactors and vitamins

[Thiamine biosynthesis, prokaryotes, AIR (+ DXP/tyrosine) => TMP/TPP (module M00127, partly present)]
1) Sulfur-carrier protein => Adenylyl-[sulfur-carrier protein]. Sulfur-carrier protein + ATP <=> Adenylyl-[sulfur-carrier protein] + Diphosphate (R07459, EC 2.7.7.73). Catalysed by sulfur carrier protein ThiS adenylyltransferase: LU633_01440.
2) Adenylyl-[sulfur-carrier protein] => Thiocarboxy-[sulfur-carrier protein]. [Enzyme]-S-sulfanylcysteine + Adenylyl-[sulfur-carrier protein] + Reduced acceptor <=> AMP + Thiocarboxy-[sulfur-carrier protein] + [Enzyme]-cysteine + Acceptor (R07461, EC 2.8.1.4). Catalysed by tRNA uracil 4-sulfurtransferase: thiI (LU633_22710).
3) New starting compound: L-Tyrosine => Iminoglycine. Reaction R10246.
4) 1-Deoxy-D-xylulose 5-phosphate + Iminoglycine + Thiocarboxy-[sulfur-carrier protein] => 2-[(2R,5Z)-2-Carboxy-4-methylthiazol-5(2H)-ylidene]ethyl phosphate. 1-Deoxy-D-xylulose 5-phosphate + Iminoglycine + Thiocarboxy-[sulfur-carrier protein] <=> 2-[(2R,5Z)-2-Carboxy-4-methylthiazol-5(2H)-ylidene]ethyl phosphate + Sulfur-carrier protein + 2 H2O (R10247, EC 2.8.1.10). Catalysed by thiazole synthase: LU633_01430.
5) 2-[(2R,5Z)-2-Carboxy-4-methylthiazol-5(2H)-ylidene]ethyl phosphate => 2-(2-Carboxy-4-methylthiazol-5-yl)ethyl phosphate. Reaction R09977.
6) New starting compound: Aminoimidazole ribotide => 4-Amino-2-methyl-5-(phosphooxymethyl)pyrimidine. Aminoimidazole ribotide + S-Adenosyl-L-methionine <=> 4-Amino-2-methyl-5-(phosphooxymethyl)pyrimidine + 5'-Deoxyadenosine + L-Methionine + Formate + CO (R03472, EC 4.1.99.17). Catalysed by phosphomethylpyrimidine synthase: thiC (LU633_01450).
7) 4-Amino-2-methyl-5-(phosphooxymethyl)pyrimidine => 4-Amino-5-hydroxymethyl-2-methylpyrimidine diphosphate. ATP + 4-Amino-2-methyl-5-(phosphooxymethyl)pyrimidine <=> ADP + 4-Amino-5-hydroxymethyl-2-methylpyrimidine diphosphate (R04509, EC 2.7.4.7). Catalysed by hydroxymethylpyrimidine/phosphomethylpyrimidine kinase: thiD (LU633_16780).
8) 4-Amino-5-hydroxymethyl-2-methylpyrimidine diphosphate + 2-(2-Carboxy-4-methylthiazol-5-yl)ethyl phosphate => Thiamin monophosphate. 4-Amino-5-hydroxymethyl-2-methylpyrimidine diphosphate + 2-(2-Carboxy-4-methylthiazol-5-yl)ethyl phosphate <=> Thiamin monophosphate + Diphosphate + CO2 (R10712, EC 2.5.1.3). Catalysed by thiamine-phosphate pyrophosphorylase: thiE (LU633_01445).
9) Thiamin monophosphate => Thiamin diphosphate. ATP + Thiamin monophosphate <=> ADP + Thiamin diphosphate (R00617, EC 2.7.4.16). Catalysed by thiamine-monophosphate kinase: thiL (LU633_22680).

[Thiamine salvage pathway, HMP/HET => TMP (module M00899, partly present)]
1) 5-(2-Hydroxyethyl)-4-methylthiazole => 4-Methyl-5-(2-phosphooxyethyl)thiazole. Reaction R04448.
2) New starting compound: 4-Amino-5-hydroxymethyl-2-methylpyrimidine => 4-Amino-2-methyl-5-(phosphooxymethyl)pyrimidine. ATP + 4-Amino-5-hydroxymethyl-2-methylpyrimidine <=> ADP + 4-Amino-2-methyl-5-(phosphooxymethyl)pyrimidine (R03471, EC 2.7.1.49). Catalysed by hydroxymethylpyrimidine/phosphomethylpyrimidine kinase: thiD.
3) 4-Amino-2-methyl-5-(phosphooxymethyl)pyrimidine => 4-Amino-5-hydroxymethyl-2-methylpyrimidine diphosphate. Reaction R04509 (thiD), as in step 7 of module M00127.
4) 4-Amino-5-hydroxymethyl-2-methylpyrimidine diphosphate + 4-Methyl-5-(2-phosphooxyethyl)thiazole => Thiamin monophosphate. 4-Amino-5-hydroxymethyl-2-methylpyrimidine diphosphate + 4-Methyl-5-(2-phosphooxyethyl)thiazole <=> Diphosphate + Thiamin monophosphate (R03223, EC 2.5.1.3). Catalysed by thiamine-phosphate pyrophosphorylase: thiE.

[Further reactions]
- Thiamin monophosphate => Thiamine. Thiamin monophosphate + H2O <=> Thiamine + Orthophosphate (R02135, EC 3.1.3.100). Catalysed by ribosome biogenesis GTPase / thiamine phosphate phosphatase: rsgA (LU633_21960).
- Thiamin diphosphate => Thiamin monophosphate. Thiamin diphosphate + H2O <=> Thiamin monophosphate + Orthophosphate (R00615, EC 3.6.1.-). Catalysed by ribosome biogenesis GTPase / thiamine phosphate phosphatase: rsgA.
- Thiamin diphosphate => Thiamin triphosphate. Thiamin diphosphate + ADP <=> Thiamin triphosphate + AMP (R11319, EC 2.7.4.3). Catalysed by adenylate kinase: adk (LU633_07055).
- Thiamine => Thiamin monophosphate. ATP + Thiamine <=> ADP + Thiamin monophosphate (R02134, EC 2.7.1.89). Catalysed by thiamine kinase: thiK (LU633_10055).
- D-Glyceraldehyde 3-phosphate + Pyruvate => 1-Deoxy-D-xylulose 5-phosphate. Pyruvate + D-Glyceraldehyde 3-phosphate <=> 1-Deoxy-D-xylulose 5-phosphate + CO2 (R05636, EC 2.2.1.7). Catalysed by 1-deoxy-D-xylulose-5-phosphate synthase: dxs (LU633_22695).
- [Enzyme]-cysteine + L-Cysteine => [Enzyme]-S-sulfanylcysteine. [Enzyme]-cysteine + L-Cysteine <=> [Enzyme]-S-sulfanylcysteine + L-Alanine (R07460, EC 2.8.1.7). Catalysed by cysteine desulfurase: LU633_07265.
